Phosphatidylglycerol biosynthesis in Solimonas fluminis

Class: Phospholipid metabolism. Proteins placed by automatic annotation (unreviewed entries).

Sub-pathway: phosphatidylglycerol from CDP-diacylglycerol
Step 2 of 2: phosphatidylglycerophosphatase (EC 3.1.3.27). Genes: C3942_17415 (A0A2S5TCQ3)
  a 1,2-diacyl-sn-glycero-3-phospho-(1'-sn-glycero-3'-phosphate) + H2O = a 1,2-diacyl-sn-glycero-3-phospho-(1'-sn-glycerol) + phosphate [RHEA:33751]
